Organism: Aegilops tauschii
Source: MapMan bin assignment (PLAZA 5.0)

Protein kinase component (1):
AET2Gv21017500

Kinase component (2):
AET6Gv20511700, AET7Gv20717400

Dynamically associated protein kinase (1):
AET5Gv21111100

MapMan bin: External stimuli response > pathogen > pattern-triggered immunity (PTI) network > bacterial elicitor response > FLS2-BAK1 flagellin receptor complex
Identifier: 26.9.1.1.1
Parent bin: External stimuli response > pathogen > pattern-triggered immunity (PTI) network > bacterial elicitor response
Child terms with annotated genes: External stimuli response > pathogen > pattern-triggered immunity (PTI) network > bacterial elicitor response > FLS2-BAK1 flagellin receptor complex > flagellin receptor protein kinase component (FLS2) (1); External stimuli response > pathogen > pattern-triggered immunity (PTI) network > bacterial elicitor response > FLS2-BAK1 flagellin receptor complex > co-receptor kinase component (BAK1) (2); External stimuli response > pathogen > pattern-triggered immunity (PTI) network > bacterial elicitor response > FLS2-BAK1 flagellin receptor complex > dynamically associated protein kinase (BIK1) (1)
